A KEGG organism pathway
Organism: Fluviispira sanaruensis (Prokaryotes > Bacteria > Bdellovibrionota > Fluviispira)
Genes are placed on KEGG's reference pathway by orthology. The organism may not use every step.

Genes
  JCM31447_04250: 16S ribosomal RNA [K01977]
  JCM31447_20400: 16S ribosomal RNA [K01977]
  JCM31447_24630: 16S ribosomal RNA [K01977]
  JCM31447_29110: 16S ribosomal RNA [K01977]
  JCM31447_311900: 16S ribosomal RNA [K01977]
  JCM31447_16820: 30S ribosomal protein S1 [K02945]
  JCM31447_16830: 30S ribosomal protein S1 [K02945]
  rpsB (JCM31447_08820): 30S ribosomal protein S2 [K02967]
  JCM31447_23560: 30S ribosomal protein S3 [K02982]
  JCM31447_320700: 30S ribosomal protein S4 [K02986]
  JCM31447_23460: 30S ribosomal protein S5 [K02988]
  JCM31447_21560: hypothetical protein [K02990]
  JCM31447_20730: 30S ribosomal protein S7 [K02992]
  JCM31447_23490: 30S ribosomal protein S8 [K02994]
  JCM31447_04480: 30S ribosomal protein S9 [K02996]
  JCM31447_23630: 30S ribosomal protein S10 [K02946]
  JCM31447_23390: 30S ribosomal protein S11 [K02948]
  JCM31447_20740: 30S ribosomal protein S12 [K02950]
  JCM31447_23400: 30S ribosomal protein S13 [K02952]
  rpsN (JCM31447_23500): type Z 30S ribosomal protein S14 [K02954]
  JCM31447_23790: 30S ribosomal protein S15 [K02956]
  rpsP (JCM31447_27370): 30S ribosomal protein S16 [K02959]
  JCM31447_23530: hypothetical protein [K02961]
  JCM31447_10220: 30S ribosomal protein S18 [K02963]
  JCM31447_23580: 30S ribosomal protein S19 [K02965]
  JCM31447_27360: 30S ribosomal protein S20 [K02968]
  JCM31447_24220: hypothetical protein [K02970]
  JCM31447_23680: 50S ribosomal protein L1 [K02863]
  JCM31447_23590: 50S ribosomal protein L2 [K02886]
  JCM31447_23620: 50S ribosomal protein L3 [K02906]
  JCM31447_23610: 50S ribosomal protein L4 [K02926]
  JCM31447_23510: 50S ribosomal protein L5 [K02931]
  JCM31447_23480: 50S ribosomal protein L6 [K02933]
  rplI (JCM31447_21540): 50S ribosomal protein L9 [K02939]
  JCM31447_23670: 50S ribosomal protein L10 [K02864]
  JCM31447_23690: 50S ribosomal protein L11 [K02867]
  JCM31447_23660: 50S ribosomal protein L7/L12 [K02935]
  JCM31447_04470: 50S ribosomal protein L13 [K02871]
  JCM31447_23520: 50S ribosomal protein L14 [K02874]
  JCM31447_23440: 50S ribosomal protein L15 [K02876]
  JCM31447_23550: 50S ribosomal protein L16 [K02878]
  JCM31447_23360: 50S ribosomal protein L17 [K02879]
  JCM31447_23470: 50S ribosomal protein L18 [K02881]
  JCM31447_29030: 50S ribosomal protein L19 [K02884]
  JCM31447_29050: 50S ribosomal protein L20 [K02887]
  JCM31447_03980: 50S ribosomal protein L21 [K02888]
  JCM31447_23570: 50S ribosomal protein L22 [K02890]
  JCM31447_23600: 50S ribosomal protein L23 [K02892]
  JCM31447_06560: 50S ribosomal protein L25 [K02897]
  JCM31447_03990: 50S ribosomal protein L27 [K02899]
  JCM31447_14230: 50S ribosomal protein L28 [K02902]
  JCM31447_23450: hypothetical protein [K02907]
  JCM31447_27980: 50S ribosomal protein L31 [K02909]
  JCM31447_08180: 50S ribosomal protein L32 [K02911]
  JCM31447_20560: hypothetical protein [K02913]
  JCM31447_313300: 50S ribosomal protein L34 [K02914]
  JCM31447_29060: hypothetical protein [K02916]

This pathway is Ribosome - Fluviispira sanaruensis.
KEGG pathway sbf03010
Class: Genetic Information Processing > Translation
